Organism: Certhia familiaris. Proteins placed by automatic annotation (unreviewed entries).

Member: 3-hydroxyisobutyryl-CoA hydrolase (EC 3.1.2.4). Genes: Hibch (CERFAM_R11599, A0A851RUB7)
  3-hydroxy-2-methylpropanoyl-CoA + H2O = 3-hydroxy-2-methylpropanoate + CoA + H(+) [RHEA:20888]

Pathway: L-valine degradation (amino-acid degradation) in Certhia familiaris.
